Organism: Lotus japonicus
Source: MapMan bin assignment (PLAZA 5.0)

Genes assigned to this bin (2):
- Lj3g0005448
- Lj5g0014462

MapMan bin: Protein modification > glycosylation > O-linked glycosylation > hydroxyproline O-linked glycosylation > arabinosyltransferase (RRA)
Identifier: 18.1.2.1.4
Parent bin: Protein modification > glycosylation > O-linked glycosylation > hydroxyproline O-linked glycosylation
